# Purine metabolism - Cupriavidus taiwanensis
KEGG pathway cti00230
Organism: Cupriavidus taiwanensis (Prokaryotes > Bacteria > Betaproteobacteria > Cupriavidus)
Genes are placed on KEGG's reference pathway by orthology. The organism may not use every step.
Class: Metabolism > Nucleotide metabolism

[De novo purine biosynthesis, PRPP + glutamine => IMP (module M00048, complete in this genome)]
1) 5-Phospho-alpha-D-ribose 1-diphosphate + L-Glutamine => 5-Phosphoribosylamine. 5-Phosphoribosylamine + Diphosphate + L-Glutamate <=> L-Glutamine + 5-Phospho-alpha-D-ribose 1-diphosphate + H2O (R01072, EC 2.4.2.14). Catalysed by amidophosphoribosyltransferase: purF (RALTA_A2105).
2) 5-Phosphoribosylamine => 5'-Phosphoribosylglycinamide. ATP + 5-Phosphoribosylamine + Glycine <=> ADP + Orthophosphate + 5'-Phosphoribosylglycinamide (R04144, EC 6.3.4.13). Catalysed by phosphoribosylamine---glycine ligase: purD (RALTA_A0858).
3) 5'-Phosphoribosylglycinamide => 5'-Phosphoribosyl-N-formylglycinamide. 10-Formyltetrahydrofolate + 5'-Phosphoribosylglycinamide <=> Tetrahydrofolate + 5'-Phosphoribosyl-N-formylglycinamide (R04325, EC 2.1.2.2). Catalysed by phosphoribosylglycinamide formyltransferase 1: purN (RALTA_A2517). Alternatively: Formate + ATP + 5'-Phosphoribosylglycinamide <=> ADP + Orthophosphate + 5'-Phosphoribosyl-N-formylglycinamide (R06974, EC 6.3.1.21). Catalysed by phosphoribosylglycinamide formyltransferase 2: purT (RALTA_A1591).
4) 5'-Phosphoribosyl-N-formylglycinamide => 2-(Formamido)-N1-(5'-phosphoribosyl)acetamidine. ATP + 5'-Phosphoribosyl-N-formylglycinamide + L-Glutamine + H2O <=> ADP + Orthophosphate + 2-(Formamido)-N1-(5'-phosphoribosyl)acetamidine + L-Glutamate (R04463, EC 6.3.5.3). Catalysed by phosphoribosylformylglycinamidine synthase: purL (RALTA_A1453).
5) 2-(Formamido)-N1-(5'-phosphoribosyl)acetamidine => Aminoimidazole ribotide. ATP + 2-(Formamido)-N1-(5'-phosphoribosyl)acetamidine <=> ADP + Orthophosphate + Aminoimidazole ribotide (R04208, EC 6.3.3.1). Catalysed by phosphoribosylformylglycinamidine cyclo-ligase: purM (RALTA_A2552).
6) Aminoimidazole ribotide => 5-Carboxyamino-1-(5-phospho-D-ribosyl)imidazole. ATP + Aminoimidazole ribotide + HCO3- <=> ADP + Orthophosphate + 5-Carboxyamino-1-(5-phospho-D-ribosyl)imidazole (R07404, EC 6.3.4.18). Catalysed by 5-(carboxyamino)imidazole ribonucleotide synthase: purK (RALTA_A0527).
7) 5-Carboxyamino-1-(5-phospho-D-ribosyl)imidazole <=> 1-(5-Phospho-D-ribosyl)-5-amino-4-imidazolecarboxylate (R07405, EC 5.4.99.18). Catalysed by 5-(carboxyamino)imidazole ribonucleotide mutase: purE (RALTA_A0526).
8) 1-(5-Phospho-D-ribosyl)-5-amino-4-imidazolecarboxylate <=> 1-(5'-Phosphoribosyl)-5-amino-4-(N-succinocarboxamide)-imidazole. ATP + 1-(5-Phospho-D-ribosyl)-5-amino-4-imidazolecarboxylate + L-Aspartate <=> ADP + Orthophosphate + 1-(5'-Phosphoribosyl)-5-amino-4-(N-succinocarboxamide)-imidazole (R04591, EC 6.3.2.6). Catalysed by phosphoribosylaminoimidazole-succinocarboxamide synthase: purC (RALTA_A0525).
9) 1-(5'-Phosphoribosyl)-5-amino-4-(N-succinocarboxamide)-imidazole <=> 1-(5'-Phosphoribosyl)-5-amino-4-imidazolecarboxamide. 1-(5'-Phosphoribosyl)-5-amino-4-(N-succinocarboxamide)-imidazole <=> Fumarate + 1-(5'-Phosphoribosyl)-5-amino-4-imidazolecarboxamide (R04559, EC 4.3.2.2). Catalysed by adenylosuccinate lyase: purB (RALTA_A2600).
10) 1-(5'-Phosphoribosyl)-5-amino-4-imidazolecarboxamide => 1-(5'-Phosphoribosyl)-5-formamido-4-imidazolecarboxamide. 10-Formyltetrahydrofolate + 1-(5'-Phosphoribosyl)-5-amino-4-imidazolecarboxamide <=> Tetrahydrofolate + 1-(5'-Phosphoribosyl)-5-formamido-4-imidazolecarboxamide (R04560, EC 2.1.2.3). Catalysed by phosphoribosylaminoimidazolecarboxamide formyltransferase / IMP cyclohydrolase: purH (RALTA_A0457).
11) 1-(5'-Phosphoribosyl)-5-formamido-4-imidazolecarboxamide <=> IMP. IMP + H2O <=> 1-(5'-Phosphoribosyl)-5-formamido-4-imidazolecarboxamide (R01127, EC 3.5.4.10). Catalysed by phosphoribosylaminoimidazolecarboxamide formyltransferase / IMP cyclohydrolase: purH.

[Adenine ribonucleotide degradation, AMP => Urate (module M00958, complete in this genome)]
1) AMP => IMP. Reaction R00181. No gene is listed for this step.
2) IMP => Inosine. IMP + H2O <=> Inosine + Orthophosphate (R01126, EC 3.1.3.5). Catalysed by 5'-nucleotidase: RALTA_B1000; 5'/3'-nucleotidase: surE (RALTA_A1921), RALTA_B0398.
3) From the substrate of step 1: AMP => Adenosine. AMP + H2O <=> Adenosine + Orthophosphate (R00183, EC 3.1.3.5). Catalysed by 5'-nucleotidase: RALTA_B1000; 5'/3'-nucleotidase: surE, RALTA_B0398.
4) Adenosine => Inosine. Adenosine + H2O <=> Inosine + Ammonia (R01560, EC 3.5.4.4). Catalysed by purine-nucleoside/S-methyl-5'-thioadenosine phosphorylase / adenosine deaminase: RALTA_A1348.
5) Inosine <=> Hypoxanthine. Inosine + Orthophosphate <=> Hypoxanthine + alpha-D-Ribose 1-phosphate (R01863, EC 2.4.2.1). Catalysed by purine-nucleoside/S-methyl-5'-thioadenosine phosphorylase / adenosine deaminase: RALTA_A1348; purine/pyrimidine-nucleoside phosphorylase: RALTA_A2537.
6) Hypoxanthine => Xanthine. Hypoxanthine + NAD+ + H2O <=> Xanthine + NADH + H+ (R01768, EC 1.17.1.4). Catalysed by xanthine dehydrogenase molybdenum-binding subunit: xdhA1 (RALTA_A2830); xanthine dehydrogenase YagR molybdenum-binding subunit: yagR2 (RALTA_B0868), yagR1 (RALTA_B0900); xanthine dehydrogenase YagS FAD-binding subunit: yagS2 (RALTA_B0867), yagS1 (RALTA_B0901); xanthine dehydrogenase small subunit: xdhA2 (RALTA_A1001); xanthine dehydrogenase large subunit: xdhB2 (RALTA_A1000); xanthine dehydrogenase YagT iron-sulfur-binding subunit: yagT2 (RALTA_B0866), yagT1 (RALTA_B0902).
7) Xanthine => Urate. Xanthine + NAD+ + H2O <=> Urate + NADH + H+ (R02103, EC 1.17.1.4). Catalysed by xanthine dehydrogenase molybdenum-binding subunit: xdhA1; xanthine dehydrogenase YagR molybdenum-binding subunit: yagR2, yagR1; xanthine dehydrogenase YagS FAD-binding subunit: yagS2, yagS1; xanthine dehydrogenase small subunit: xdhA2; xanthine dehydrogenase large subunit: xdhB2; xanthine dehydrogenase YagT iron-sulfur-binding subunit: yagT2, yagT1.

[Guanine ribonucleotide biosynthesis, IMP => GDP,GTP (module M00050, complete in this genome)]
1) IMP => Xanthosine 5'-phosphate. IMP + NAD+ + H2O <=> Xanthosine 5'-phosphate + NADH + H+ (R01130, EC 1.1.1.205). Catalysed by IMP dehydrogenase: guaB (RALTA_A1666).
2) Xanthosine 5'-phosphate => GMP. ATP + Xanthosine 5'-phosphate + Ammonia <=> AMP + Diphosphate + GMP (R01230, EC 6.3.5.2). Catalysed by GMP synthase (glutamine-hydrolysing): RALTA_A1607, guaA (RALTA_A1664). Alternatively: ATP + Xanthosine 5'-phosphate + L-Glutamine + H2O <=> AMP + Diphosphate + GMP + L-Glutamate (R01231, EC 6.3.5.2). Catalysed by GMP synthase (glutamine-hydrolysing): RALTA_A1607, guaA.
3) GMP <=> GDP. ATP + GMP <=> ADP + GDP (R00332, EC 2.7.4.8). Catalysed by guanylate kinase: gmk (RALTA_A0950).
4) GDP <=> GTP. ATP + GDP <=> ADP + GTP (R00330, EC 2.7.4.6). Catalysed by nucleoside-diphosphate kinase: ndk (RALTA_A1913).

[Adenine ribonucleotide biosynthesis, IMP => ADP,ATP (module M00049, complete in this genome)]
1) IMP => N6-(1,2-Dicarboxyethyl)-AMP. GTP + IMP + L-Aspartate <=> GDP + Orthophosphate + N6-(1,2-Dicarboxyethyl)-AMP (R01135, EC 6.3.4.4). Catalysed by adenylosuccinate synthase: purA (RALTA_A1898), purAlike (RALTA_B0848).
2) N6-(1,2-Dicarboxyethyl)-AMP => AMP. N6-(1,2-Dicarboxyethyl)-AMP <=> Fumarate + AMP (R01083, EC 4.3.2.2). Catalysed by adenylosuccinate lyase: purB.
3) AMP <=> ADP. ATP + AMP <=> 2 ADP (R00127, EC 2.7.4.3). Catalysed by adenylate kinase: adk (RALTA_A0559).
4) ADP <=> ATP. ATP + NDP <=> ADP + Nucleoside triphosphate (R00331, EC 2.7.4.6). Catalysed by nucleoside-diphosphate kinase: ndk.

[Deoxyribonucleotide biosynthesis, ADP/GDP/CDP/UDP => dATP/dGTP/dCTP/dUTP (module M00053, complete in this genome)]
1) ADP => dADP. dADP + Thioredoxin disulfide + H2O <=> Thioredoxin + ADP (R02017, EC 1.17.4.1). Catalysed by ribonucleoside-diphosphate reductase alpha chain: RALTA_A1936, nrdA (RALTA_A2686); ribonucleoside-diphosphate reductase beta chain: nrdB (RALTA_A2685).
2) dADP <=> dATP. ATP + dADP <=> ADP + dATP (R01137, EC 2.7.4.6). Catalysed by nucleoside-diphosphate kinase: ndk.
3) New starting compound: GDP => dGDP. dGDP + Thioredoxin disulfide + H2O <=> GDP + Thioredoxin (R02019, EC 1.17.4.1). Catalysed by ribonucleoside-diphosphate reductase alpha chain: RALTA_A1936, nrdA; ribonucleoside-diphosphate reductase beta chain: nrdB.
4) dGDP <=> dGTP. ATP + dGDP <=> ADP + dGTP (R01857, EC 2.7.4.6). Catalysed by nucleoside-diphosphate kinase: ndk.
5) New starting compound: CDP => dCDP. dCDP + Thioredoxin disulfide + H2O <=> Thioredoxin + CDP (R02024, EC 1.17.4.1). Catalysed by ribonucleoside-diphosphate reductase alpha chain: RALTA_A1936, nrdA; ribonucleoside-diphosphate reductase beta chain: nrdB.
6) dCDP => dCTP. ATP + dCDP <=> ADP + dCTP (R02326, EC 2.7.4.6). Catalysed by nucleoside-diphosphate kinase: ndk.
7) New starting compound: UDP => dUDP. dUDP + Thioredoxin disulfide + H2O <=> Thioredoxin + UDP (R02018, EC 1.17.4.1). Catalysed by ribonucleoside-diphosphate reductase alpha chain: RALTA_A1936, nrdA; ribonucleoside-diphosphate reductase beta chain: nrdB.
8) dUDP => dUTP. ATP + dUDP <=> ADP + dUTP (R02331, EC 2.7.4.6). Catalysed by nucleoside-diphosphate kinase: ndk.

[Guanine ribonucleotide degradation, GMP => Urate (module M00959, complete in this genome)]
1) GMP => Guanosine. GMP + H2O <=> Guanosine + Orthophosphate (R01227, EC 3.1.3.5). Catalysed by 5'-nucleotidase: RALTA_B1000; 5'/3'-nucleotidase: surE, RALTA_B0398.
2) Guanosine <=> Guanine. Guanosine + Orthophosphate <=> Guanine + alpha-D-Ribose 1-phosphate (R02147, EC 2.4.2.1). Catalysed by purine-nucleoside/S-methyl-5'-thioadenosine phosphorylase / adenosine deaminase: RALTA_A1348; purine/pyrimidine-nucleoside phosphorylase: RALTA_A2537.
3) Guanine => Xanthine. Guanine + H2O <=> Xanthine + Ammonia (R01676, EC 3.5.4.3). Catalysed by guanine deaminase: guaD (RALTA_A0997), RALTA_B0631.
4) Xanthine => Urate. Reaction R02103 (xdhA1, yagR2, yagR1, yagS2, yagS1, xdhA2, xdhB2, yagT2, yagT1), as in step 7 of module M00958.

[Purine degradation, xanthine => urea (module M00546, partly present)]
1) Xanthine => Urate. Reaction R02103 (xdhA1, yagR2, yagR1, yagS2, yagS1, xdhA2, xdhB2, yagT2, yagT1), as in step 7 of module M00958.
2) Urate => 5-Hydroxyisourate. Urate + NADH + H+ + Oxygen <=> 5-Hydroxyisourate + NAD+ + H2O (R09514, EC 1.14.13.113). Catalysed by FAD-dependent urate hydroxylase: RALTA_A1513.
3) 5-Hydroxyisourate => 5-Hydroxy-2-oxo-4-ureido-2,5-dihydro-1H-imidazole-5-carboxylate. 5-Hydroxyisourate + H2O <=> 5-Hydroxy-2-oxo-4-ureido-2,5-dihydro-1H-imidazole-5-carboxylate (R06601, EC 3.5.2.17). Catalysed by 5-hydroxyisourate hydrolase: pucM (RALTA_A0993), RALTA_B0810, RALTA_B0811.
4) 5-Hydroxy-2-oxo-4-ureido-2,5-dihydro-1H-imidazole-5-carboxylate => (S)-Allantoin. 5-Hydroxy-2-oxo-4-ureido-2,5-dihydro-1H-imidazole-5-carboxylate <=> (S)-Allantoin + CO2 (R06604, EC 4.1.1.97). Catalysed by 2-oxo-4-hydroxy-4-carboxy-5-ureidoimidazoline decarboxylase: RALTA_A0989, RALTA_B0814.
5) (S)-Allantoin <=> Allantoate. (S)-Allantoin + H2O <=> Allantoate (R02425, EC 3.5.2.5). Catalysed by allantoinase: putative Polysaccharide deacetylase (RALTA_A0990), RALTA_B2203.
6) Allantoate <=> Urea. Reaction R02422. No gene is listed for this step.

[Further reactions]
* D-Ribose 5-phosphate => 5-Phospho-alpha-D-ribose 1-diphosphate. ATP + D-Ribose 5-phosphate <=> AMP + 5-Phospho-alpha-D-ribose 1-diphosphate (R01049, EC 2.7.6.1). Catalysed by ribose-phosphate pyrophosphokinase: prs (RALTA_A0317).
* 1-(5'-Phosphoribosyl)-5-amino-4-imidazolecarboxamide <=> 5-Amino-4-imidazolecarboxyamide. 1-(5'-Phosphoribosyl)-5-amino-4-imidazolecarboxamide + Diphosphate <=> 5-Amino-4-imidazolecarboxyamide + 5-Phospho-alpha-D-ribose 1-diphosphate (R04378, EC 2.4.2.7). Catalysed by adenine phosphoribosyltransferase: apt (RALTA_A0339).
* AMP => Adenine. AMP + H2O <=> Adenine + D-Ribose 5-phosphate (R00182, EC 3.2.2.4). Catalysed by AMP nucleosidase: amn (RALTA_B0070).
* Adenine => Hypoxanthine. Adenine + H2O <=> Hypoxanthine + Ammonia (R01244, EC 3.5.4.2). Catalysed by adenine deaminase: add (RALTA_A0998).
* Hypoxanthine => IMP. IMP + Diphosphate <=> Hypoxanthine + 5-Phospho-alpha-D-ribose 1-diphosphate (R01132, EC 2.4.2.8). Catalysed by hypoxanthine phosphoribosyltransferase: RALTA_A2693.
* dAMP <=> dADP. ATP + dAMP <=> ADP + dADP (R01547, EC 2.7.4.3). Catalysed by adenylate kinase: adk.
* dAMP <=> Deoxyadenosine. dAMP + H2O <=> Deoxyadenosine + Orthophosphate (R02088, EC 3.1.3.5). Catalysed by 5'-nucleotidase: RALTA_B1000; 5'/3'-nucleotidase: surE, RALTA_B0398.
* AMP <=> Adenine. AMP + Diphosphate <=> Adenine + 5-Phospho-alpha-D-ribose 1-diphosphate (R00190, EC 2.4.2.7). Catalysed by adenine phosphoribosyltransferase: apt.
* Adenosine <=> AMP. ATP + Adenosine <=> ADP + AMP (R00185, EC 2.7.1.20). Catalysed by adenosine kinase: RALTA_A2651.
* Adenosine <=> Adenine. Adenosine + Orthophosphate <=> Adenine + alpha-D-Ribose 1-phosphate (R01561, EC 2.4.2.1). Catalysed by purine-nucleoside/S-methyl-5'-thioadenosine phosphorylase / adenosine deaminase: RALTA_A1348; purine/pyrimidine-nucleoside phosphorylase: RALTA_A2537.
* Xanthine => Xanthosine 5'-phosphate. Xanthosine 5'-phosphate + Diphosphate <=> Xanthine + 5-Phospho-alpha-D-ribose 1-diphosphate (R02142, EC 2.4.2.8). Catalysed by hypoxanthine phosphoribosyltransferase: RALTA_A2693.
* Xanthosine 5'-phosphate => Xanthosine. Xanthosine 5'-phosphate + H2O <=> Xanthosine + Orthophosphate (R02719, EC 3.1.3.5). Catalysed by 5'-nucleotidase: RALTA_B1000; 5'/3'-nucleotidase: surE, RALTA_B0398.
* Xanthosine <=> Xanthine. Xanthosine + Orthophosphate <=> Xanthine + alpha-D-Ribose 1-phosphate (R02297, EC 2.4.2.1). Catalysed by purine/pyrimidine-nucleoside phosphorylase: RALTA_A2537.
* (S)-Allantoin <=> (R)(-)-Allantoin (R03925, EC 5.1.99.3). Catalysed by allantoin racemase: RALTA_A2548, RALTA_B2202.
* Allantoate => (S)-Ureidoglycine. Allantoate + H2O <=> (S)-Ureidoglycine + Ammonia + CO2 (R02423, EC 3.5.3.9). Catalysed by allantoate deiminase: RALTA_A1379, RALTA_A3043.
* Urea => HCO3- + Ammonia. Urea + 2 H2O <=> HCO3- + 2 Ammonia (R13420, EC 3.5.1.5). Catalysed by urease subunit alpha: ureC (RALTA_A1069); urease subunit beta: ureB (RALTA_A1068); urease subunit gamma: ureA (RALTA_A1066).
* Oxalureate => Oxamate + Carbamoyl phosphate. Carbamoyl phosphate + Oxamate <=> Orthophosphate + Oxalureate (R02937, EC 2.1.3.5). Catalysed by oxamate carbamoyltransferase: RALTA_B1825.
* Oxamate => Oxalate + Ammonia. Oxamate + H2O <=> Oxalate + Ammonia (R11617, EC 3.5.1.126). Catalysed by oxamate amidohydrolase: RALTA_B1275.
* P1,P4-Bis(5'-adenosyl)tetraphosphate => ADP. P1,P4-Bis(5'-adenosyl)tetraphosphate + H2O <=> 2 ADP (R00125, EC 3.6.1.41). Catalysed by bis(5'-nucleosyl)-tetraphosphatase (symmetrical): apaH (RALTA_A2391).
* ATP => 3',5'-Cyclic AMP. ATP <=> 3',5'-Cyclic AMP + Diphosphate (R00089, EC 4.6.1.1). Catalysed by adenylate cyclase: RALTA_A1204, RALTA_B1920.
* 3',5'-Cyclic AMP => AMP. 3',5'-Cyclic AMP + H2O <=> AMP (R00191, EC 3.1.4.53). Catalysed by 3',5'-cyclic-AMP phosphodiesterase: RALTA_A1430.
* Guanine => GMP. GMP + Diphosphate <=> Guanine + 5-Phospho-alpha-D-ribose 1-diphosphate (R01229, EC 2.4.2.8). Catalysed by hypoxanthine phosphoribosyltransferase: RALTA_A2693.
* dGTP => dGMP. dGTP + H2O <=> dGMP + Diphosphate (R01855, EC 3.6.1.-). Catalysed by XTP/dITP diphosphohydrolase: rdgB (RALTA_A0945).
* dGMP <=> Deoxyguanosine. dGMP + H2O <=> Deoxyguanosine + Orthophosphate (R01968, EC 3.1.3.5). Catalysed by 5'-nucleotidase: RALTA_B1000; 5'/3'-nucleotidase: surE, RALTA_B0398.
* dGMP <=> dGDP. ATP + dGMP <=> ADP + dGDP (R02090, EC 2.7.4.8). Catalysed by guanylate kinase: gmk.
* N6-Succino-2-amino-2'-deoxyadenylate => dZMP. N6-Succino-2-amino-2'-deoxyadenylate <=> dZMP + Fumarate (R12851, EC 4.3.2.2). Catalysed by adenylosuccinate lyase: purB.
* dZMP => dZDP. dZMP + ATP <=> dZDP + ADP (R12852, EC 2.7.4.8). Catalysed by guanylate kinase: gmk.
* dZDP => dZTP. dZDP + ATP <=> dZTP + ADP (R12853, EC 2.7.4.6). Catalysed by nucleoside-diphosphate kinase: ndk.
* dGTP => Deoxyguanosine. dGTP + H2O <=> Deoxyguanosine + Triphosphate (R01856, EC 3.1.5.1). Catalysed by dGTPase: dgt (RALTA_A2892).
* GTP => Guanosine 3'-diphosphate 5'-triphosphate. ATP + GTP <=> AMP + Guanosine 3'-diphosphate 5'-triphosphate (R00429, EC 2.7.6.5). Catalysed by GTP pyrophosphokinase: relA (RALTA_A1259); GTP diphosphokinase / guanosine-3',5'-bis(diphosphate) 3'-diphosphatase: spoT (RALTA_A0952).
* Guanosine 3'-diphosphate 5'-triphosphate <=> Guanosine 3',5'-bis(diphosphate). Guanosine 3'-diphosphate 5'-triphosphate + H2O <=> Guanosine 3',5'-bis(diphosphate) + Orthophosphate (R03409, EC 3.6.1.11, 3.6.1.40). Catalysed by exopolyphosphatase / guanosine-5'-triphosphate,3'-diphosphate pyrophosphatase: ppx (RALTA_A1967).
* Guanosine 3',5'-bis(diphosphate) <=> GDP. Guanosine 3',5'-bis(diphosphate) + H2O <=> GDP + Diphosphate (R00336, EC 3.1.7.2). Catalysed by GTP diphosphokinase / guanosine-3',5'-bis(diphosphate) 3'-diphosphatase: spoT.
* GTP => 3',5'-Cyclic GMP. GTP <=> 3',5'-Cyclic GMP + Diphosphate (R00434, EC 4.6.1.1). Catalysed by adenylate cyclase: RALTA_A1204, RALTA_B1920.
* IDP <=> ITP. ATP + IDP <=> ADP + ITP (R00722, EC 2.7.4.6). Catalysed by nucleoside-diphosphate kinase: ndk.
* ITP => IMP. ITP + H2O <=> IMP + Diphosphate (R00720, EC 3.6.1.66). Catalysed by XTP/dITP diphosphohydrolase: rdgB.
* ADP-ribose => D-Ribose 5-phosphate. ADP-ribose + H2O <=> AMP + D-Ribose 5-phosphate (R01054, EC 3.6.1.13, 3.6.1.-). Catalysed by ADP-ribose diphosphatase: RALTA_A1049.
* alpha-D-Ribose 1-phosphate <=> D-Ribose 5-phosphate (R01057, EC 5.4.2.2). Catalysed by phosphomannomutase / phosphoglucomutase: cpsG (RALTA_A2364).
* XTP => Xanthosine 5'-phosphate. XTP + H2O <=> Xanthosine 5'-phosphate + Diphosphate (R02720, EC 3.6.1.66). Catalysed by XTP/dITP diphosphohydrolase: rdgB.
* dIDP <=> dITP. ATP + dIDP <=> ADP + dITP (R03530, EC 2.7.4.6). Catalysed by nucleoside-diphosphate kinase: ndk.
* dITP => 2'-Deoxyinosine 5'-phosphate. dITP + H2O <=> 2'-Deoxyinosine 5'-phosphate + Diphosphate (R03531, EC 3.6.1.66). Catalysed by XTP/dITP diphosphohydrolase: rdgB.
* 3'-AMP => Adenosine. 3'-AMP + H2O <=> Adenosine + Orthophosphate (R01562, EC 3.1.3.6). Catalysed by 5'/3'-nucleotidase: surE, RALTA_B0398.
* Guanosine 3'-phosphate => Guanosine. Guanosine 3'-phosphate + H2O <=> Guanosine + Orthophosphate (R02148, EC 3.1.3.6). Catalysed by 5'/3'-nucleotidase: surE, RALTA_B0398.
* Sulfate => Adenylyl sulfate. ATP + Sulfate <=> Diphosphate + Adenylyl sulfate (R00529, EC 2.7.7.4). Catalysed by bifunctional enzyme CysN/CysC: cysN-cysC (RALTA_B0475); sulfate adenylyltransferase subunit 1: cysN (RALTA_A2469); sulfate adenylyltransferase subunit 2: cysD2 (RALTA_A2470), cysD1 (RALTA_B0476).
* Adenylyl sulfate => 3'-Phosphoadenylyl sulfate. ATP + Adenylyl sulfate <=> ADP + 3'-Phosphoadenylyl sulfate (R00509, EC 2.7.1.25). Catalysed by adenylylsulfate kinase: pRALTA_0265, nodQ-like (pRALTA_0354); bifunctional enzyme CysN/CysC: cysN-cysC.

[Compounds on the reference map, across all species]
ATP; ADP; CO2; Ammonia; AMP; GDP; Glycine; DNA; GTP; RNA; Glyoxylate; 3'-Phosphoadenylyl sulfate; Adenosine 3',5'-bisphosphate; Sulfate; L-Glutamine; ITP; Urea; IDP; D-Ribose 5-phosphate; 5-Phospho-alpha-D-ribose 1-diphosphate; IMP; dATP; GMP; Adenine; Carbamoyl phosphate; dADP; Oxalate; Adenosine; Adenylyl sulfate; Guanine; Hypoxanthine; dGTP; HCO3-; Inosine; ADP-ribose; Deoxyguanosine; dAMP; dGDP; dGMP; Urate; Xanthine; Guanosine; Allantoate; Deoxyadenosine; 3',5'-Cyclic AMP; (S)-Ureidoglycolate; alpha-D-Ribose 1-phosphate; Xanthosine 5'-phosphate; XTP; Oxalureate; 3',5'-Cyclic GMP; Guanosine 3',5'-bis(diphosphate); P1,P4-Bis(5'-adenosyl)tetraphosphate; P1,P4-Bis(5'-guanosyl) tetraphosphate; dIDP; dITP; 3'-AMP; Oxamate; Xanthosine; (S)-Ureidoglycine; (R)(-)-Allantoin; (S)-Allantoin; 2',3'-Cyclic AMP; N-Formiminoglycine; 5-Phosphoribosylamine; Aminoimidazole ribotide; Adenosine tetraphosphate; Inosine 5'-tetraphosphate; N6-(1,2-Dicarboxyethyl)-AMP; 5'-Phosphoribosylglycinamide; 5-Amino-4-imidazolecarboxyamide; 5'-Phosphoribosyl-N-formylglycinamide; P1,P4-Bis(5'-xanthosyl) tetraphosphate; Guanosine 3'-diphosphate 5'-triphosphate; 2-(Formamido)-N1-(5'-phosphoribosyl)acetamidine; 1-(5'-Phosphoribosyl)-5-amino-4-imidazolecarboxamide; 1-(5'-Phosphoribosyl)-5-formamido-4-imidazolecarboxamide; 1-(5-Phospho-D-ribosyl)-5-amino-4-imidazolecarboxylate; 1-(5'-Phosphoribosyl)-5-amino-4-(N-succinocarboxamide)-imidazole; 5-Aminoimidazole; Deoxyinosine; Urate-3-ribonucleoside; 5-Ureido-4-imidazole carboxylate; 5-Amino-4-imidazole carboxylate; Acetyl adenylate; Guanosine 3'-phosphate; 2',3'-Cyclic GMP; Imidazolone; 2'-Deoxyinosine 5'-phosphate; P1,P3-Bis(5'-adenosyl) triphosphate; 5'-Benzoylphosphoadenosine; 5'-Butyrylphosphoinosine; 5-Hydroxyisourate; 5-Hydroxy-2-oxo-4-ureido-2,5-dihydro-1H-imidazole-5-carboxylate; 5-Carboxyamino-1-(5-phospho-D-ribosyl)imidazole; N6-Succino-2-amino-2'-deoxyadenylate; dZMP; dZDP; dZTP; 8-Hydroxyadenine; 2,8-Dihydroxyadenine

[Modules complete in this genome]
* De novo purine biosynthesis, PRPP + glutamine => IMP (M00048)
* Adenine ribonucleotide biosynthesis, IMP => ADP,ATP (M00049)
* Guanine ribonucleotide biosynthesis, IMP => GDP,GTP (M00050)
* Deoxyribonucleotide biosynthesis, ADP/GDP/CDP/UDP => dATP/dGTP/dCTP/dUTP (M00053)
* PRPP biosynthesis, ribose-5P => PRPP (M00005)
* Guanine ribonucleotide degradation, GMP => Urate (M00959)
* Adenine ribonucleotide degradation, AMP => Urate (M00958)

[Related pathways]
* Pentose phosphate pathway; Arginine biosynthesis; Alanine, aspartate and glutamate metabolism; Glycine, serine and threonine metabolism; Histidine metabolism; Glyoxylate and dicarboxylate metabolism; Thiamine metabolism; Riboflavin metabolism; Folate biosynthesis
